Organism: Planococcus glaciei. Proteins placed by automatic annotation (unreviewed entries).

Sub-pathway: heme O from protoheme
Step 1 of 1: heme o synthase (EC 2.5.1.141). Genes: ctaB (HF394_00730, A0A7H8Q5V3), ctaB (HF394_16195, A0A7H8QFJ1)
  heme b + (2E,6E)-farnesyl diphosphate + H2O = Fe(II)-heme o + diphosphate [RHEA:28070]

Pathway: heme O biosynthesis (porphyrin-containing compound metabolism) in Planococcus glaciei.
